CTP biosynthesis via de novo pathway in Vibrio gigantis

Class: Pyrimidine metabolism. Proteins placed by automatic annotation (unreviewed entries).

Sub-pathway: UDP from UMP (UMPK route)
Step 1 of 1: UMP kinase (EC 2.7.4.22). Genes: pyrH (R4NI22), pyrH (F4W18_12040, A0A5M9NYB9)
  UMP + ATP = UDP + ADP [RHEA:24400]

Sub-pathway: CTP from UDP
Step 2 of 2: CTP synthase (glutamine hydrolyzing) (EC 6.3.4.2). Genes: pyrG (F4W18_20245, A0A5M9NAS9)
  UTP + L-glutamine + ATP + H2O = CTP + L-glutamate + ADP + phosphate + 2 H(+) [RHEA:26426]
  L-glutamine + H2O = L-glutamate + NH4(+) [RHEA:15889]
  UTP + NH4(+) + ATP = CTP + ADP + phosphate + 2 H(+) [RHEA:16597]
